Organism: Eragrostis curvula
Source: MapMan bin assignment (PLAZA 5.0)

Subcomplex A (6):
EJB05_18200, EJB05_38543, EJB05_42982, EJB05_18906, EJB05_18845, EJB05_36092

Subcomplex B (5):
EJB05_07955, EJB05_08705, EJB05_08733, EJB05_12489, EJB05_20010

Lumen subcomplex L (5):
EJB05_07120, EJB05_34551, EJB05_13652, EJB05_20047, EJB05_21117

Electron donor-binding subcomplex E (1):
EJB05_01556

Assembly and maintenance (20):
EJB05_03697, EJB05_04484, EJB05_04500, EJB05_06844, EJB05_08247, EJB05_09380, EJB05_24071, EJB05_24505, EJB05_25567, EJB05_37721, EJB05_38657, EJB05_38683, EJB05_39794, EJB05_42506, EJB05_42525, EJB05_43995, EJB05_44045, EJB05_46755, EJB05_47371, EJB05_56218

MapMan bin: Photosynthesis > photophosphorylation > chlororespiration > NADH dehydrogenase-like (NDH) complex
Identifier: 1.1.8.1
Parent bin: Photosynthesis > photophosphorylation > chlororespiration
Child terms with annotated genes: Photosynthesis > photophosphorylation > chlororespiration > NADH dehydrogenase-like (NDH) complex > subcomplex A (6); Photosynthesis > photophosphorylation > chlororespiration > NADH dehydrogenase-like (NDH) complex > subcomplex B (5); Photosynthesis > photophosphorylation > chlororespiration > NADH dehydrogenase-like (NDH) complex > lumen subcomplex L (5); Photosynthesis > photophosphorylation > chlororespiration > NADH dehydrogenase-like (NDH) complex > electron donor-binding subcomplex E (1); Photosynthesis > photophosphorylation > chlororespiration > NADH dehydrogenase-like (NDH) complex > assembly and maintenance (20)
